Pathway: Photosynthesis - antenna proteins - Cylindrospermum stagnale
KEGG pathway csg00196
Organism: Cylindrospermum stagnale (Prokaryotes > Bacteria > Cyanobacteriota > Cylindrospermum)
Genes are placed on KEGG's reference pathway by orthology. The organism may not use every step.
Class: Metabolism > Energy metabolism

The chlorophyll-binding subunits of photosystems I and II are internal antenna light-harvesting proteins of oxygenic photosynthesis. The antenna proteins that exist in phycobilisomes in cyanobacteria and light-harvesting chlorophyll protein complexes in green plants act as peripheral antenna systems, enabling more efficient absorption of light energy.

## Genes
* Cylst_0539: allophycocyanin alpha subunit apoprotein [K02092]
* Cylst_0540: allophycocyanin beta subunit apoprotein [K02093]
* Cylst_0541: phycobilisome core linker protein [K02094]
* Cylst_0220: allophycocyanin alpha-B subunit apoprotein [K02095]
* Cylst_0538: phycobilisome core-membrane linker protein [K02096]
* Cylst_0716: allophycocyanin beta-18 subunit apoprotein [K02097]
* Cylst_0752: phycocyanin, alpha subunit [K02284]
* Cylst_0751: phycocyanin, beta subunit [K02285]
* Cylst_0753: Phycobilisome Linker polypeptide/CpcD/allophycocyanin linker domain protein [K02286]
* Cylst_0754: CpcD/allophycocyanin linker domain protein [K02287]
* Cylst_0755: HEAT repeat-containing protein [K02288; EC 4.4.1.32]
* Cylst_0756: PBS lyase HEAT-like repeat protein [K02289; EC 4.4.1.32]
* Cylst_0757: Phycobilisome Linker polypeptide [K02290]
* Cylst_0758: Phycobilisome Linker polypeptide [K02290]
* Cylst_0759: Phycobilisome Linker polypeptide [K02290]
* Cylst_0747: Phycobilisome protein [K02628]
* Cylst_0746: Phycobilisome protein [K02629]
* Cylst_0748: Phycobilisome Linker polypeptide/CpcD/allophycocyanin linker domain protein [K02630]
* Cylst_0749: PBS lyase HEAT-like repeat protein [K02631; EC 4.4.1.31]
* Cylst_0750: PBS lyase HEAT-like repeat protein [K02632; EC 4.4.1.31]
